TRNA-queuosine biosynthesis in Aurantiacibacter atlanticus

Class: tRNA modification. Proteins placed by automatic annotation (unreviewed entries).

Member: preQ1 synthase (EC 1.7.1.13). Genes: queF (CP97_11965, A0A0H4VI49)
  7-aminomethyl-7-carbaguanine + 2 NADP(+) = 7-cyano-7-carbaguanine + 2 NADPH + 3 H(+) [RHEA:13409]
Member: tRNA-guanosine(34) preQ1 transglycosylase (EC 2.4.2.29). Genes: tgt (CP97_10460, A0A0H4VCG0)
  7-aminomethyl-7-carbaguanine + guanosine(34) in tRNA = 7-aminomethyl-7-carbaguanosine(34) in tRNA + guanine [RHEA:24104]
Member: S-adenosylmethionine:tRNA ribosyltransferase-isomerase (EC 2.4.99.17). Genes: queA (CP97_10480, A0A0H4VHK6)
  7-aminomethyl-7-carbaguanosine(34) in tRNA + S-adenosyl-L-methionine = epoxyqueuosine(34) in tRNA + adenine + L-methionine + 2 H(+) [RHEA:32155]
Member: epoxyqueuosine reductase (EC 1.17.99.6). Genes: queG (CP97_01575, A0A0H4V939)
  epoxyqueuosine(34) in tRNA + AH2 = queuosine(34) in tRNA + A + H2O [RHEA:32159]
